# Chromatin organisation > post-translational histone modification > histone acetylation > HD1-type histone deacetylase family > class-I histone deacetylase activities > SNL-HDA19 histone deacetylase complex > associated component HDC1

Organism: Marchantia polymorpha
Source: MapMan bin assignment (MapMan store resource 538)

Genes assigned to this bin (2):
- mapoly0024s0027
- mapoly0050s0019

Identifier: 12.3.2.3.1.2.5
Parent bin: Chromatin organisation > post-translational histone modification > histone acetylation > HD1-type histone deacetylase family > class-I histone deacetylase activities > SNL-HDA19 histone deacetylase complex
